1,4-dihydroxy-2-naphthoate biosynthesis in Vibrio astriarenae

Class: Quinol/quinone metabolism. Proteins placed by automatic annotation (unreviewed entries).

Sub-pathway: 1,4-dihydroxy-2-naphthoate from chorismate
Step 1 of 7: isochorismate synthase (EC 5.4.4.2). Genes: menF (GT360_04875, A0A7Z2T1Y2)
  chorismate = isochorismate [RHEA:18985]
Step 2 of 7: 2-succinyl-5-enolpyruvyl-6-hydroxy-3-cyclohexene-1-carboxylic-acid synthase (EC 2.2.1.9). Genes: menD (GT360_04880, A0A7Z2T271)
  isochorismate + 2-oxoglutarate + H(+) = 5-enolpyruvoyl-6-hydroxy-2-succinyl-cyclohex-3-ene-1-carboxylate + CO2 [RHEA:25593]
Step 3 of 7: 2-succinyl-6-hydroxy-2,4-cyclohexadiene-1-carboxylate synthase (EC 4.2.99.20). Genes: menH (GT360_04885, A0A7Z2T255)
  5-enolpyruvoyl-6-hydroxy-2-succinyl-cyclohex-3-ene-1-carboxylate = (1R,6R)-6-hydroxy-2-succinyl-cyclohexa-2,4-diene-1-carboxylate + pyruvate [RHEA:25597]
Step 4 of 7: o-succinylbenzoate synthase (EC 4.2.1.113). Genes: menC (GT360_04895, A0A7Z2T203)
  (1R,6R)-6-hydroxy-2-succinyl-cyclohexa-2,4-diene-1-carboxylate = 2-succinylbenzoate + H2O [RHEA:10196]
Step 6 of 7: 1,4-dihydroxy-2-naphthoyl-CoA synthase (EC 4.1.3.36). Genes: menB (GT360_04890, A0A7Z2T260)
  2-succinylbenzoyl-CoA + H(+) = 1,4-dihydroxy-2-naphthoyl-CoA + H2O [RHEA:26562]
